Organism: Citrus clementina
Source: MapMan bin assignment (PLAZA 5.0)

Genes assigned to this bin (1):
- LOC18036053 (ESCRT-related protein CHMP1B)

MapMan bin: Vesicle trafficking > endocytic trafficking > ESCRT-mediated sorting > ESCRT-III complex > associated component VPS46/CHMP1
Identifier: 22.4.1.3.5
Parent bin: Vesicle trafficking > endocytic trafficking > ESCRT-mediated sorting > ESCRT-III complex
